Iron-sulfur cluster biosynthesis in Pedobacter steynii

Class: Cofactor biosynthesis. Proteins placed by automatic annotation (unreviewed entries).

Member: cysteine desulfurase (EC 2.8.1.7). Genes: iscS (BFS30_00950, A0A1D7QB02), iscS (SAMN05421820_103103, A0A1G9R2Y5)
  (sulfur carrier)-H + L-cysteine = (sulfur carrier)-SH + L-alanine [RHEA:43892]
